One subsystem of AGORA2 Candidatus Soleaferrea massiliensis AP7, a genome-scale metabolic model of Candidatus Soleaferrea massiliensis AP7, version 2.01: 10 reactions and 9 genes.

- N6-(1,2-Dicarboxyethyl)-AMP ⇌ AMP + Fumarate in the cytosol. adenylsuccinate lyase (EC 4.3.2.2), encoded by BN348_RS09480.
- (S)-2-[5-Amino-1-(5-phospho-D-ribosyl)imidazole-4-carboxamido]succinate ⇌ 5-Amino-1-(5-Phospho-D-ribosyl)imidazole-4-carboxamide + Fumarate in the cytosol. adenylosuccinate lyase (EC 4.3.2.2), encoded by BN348_RS09480.
- 10-Formyltetrahydrofolate + 5-Amino-1-(5-Phospho-D-ribosyl)imidazole-4-carboxamide ⇌ 5-Formamido-1-(5-phospho-D-ribosyl)imidazole-4-carboxamide + 5,6,7,8-Tetrahydrofolate in the cytosol. Phosphoribosylaminoimidazolecarboxamide Formyltransferase (EC 2.1.2.3), encoded by (BN348_RS06605 or BN348_RS02140) and (BN348_RS02140 or BN348_RS06605).
- H2O + IMP ⇌ 5-Formamido-1-(5-phospho-D-ribosyl)imidazole-4-carboxamide in the cytosol. IMP Cyclohydrolase (EC 2.1.2.3, 3.5.4.10), encoded by (BN348_RS06605 or BN348_RS02140) and (BN348_RS02140 or BN348_RS06605).
- L-glutamine + H2O + 5-Phospho-alpha-D-ribose 1-diphosphate → L-glutamate + Diphosphate + 5-Phospho-beta-D-ribosylamine in the cytosol. Glutamine Phosphoribosyldiphosphate Amidotransferase (EC 2.4.2.14), encoded by BN348_RS06590.
- ATP + Glycine + 5-Phospho-beta-D-ribosylamine → ADP + N1-(5-Phospho-D-ribosyl)glycinamide + H+ + phosphate in the cytosol. phosphoribosylglycinamide synthetase (EC 6.3.4.13), encoded by BN348_RS06610.
- 10-Formyltetrahydrofolate + N1-(5-Phospho-D-ribosyl)glycinamide → N2-Formyl-N1-(5-phospho-D-ribosyl)glycinamide + H+ + 5,6,7,8-Tetrahydrofolate in the cytosol. phosphoribosylglycinamide formyltransferase, irreversible (EC 2.1.2.2), encoded by BN348_RS06600.
- ATP + 2-(Formamido)-N1-(5-phospho-D-ribosyl)acetamidine → ADP + 5-amino-1-(5-phospho-D-ribosyl)imidazole + 2 H+ + phosphate in the cytosol. phosphoribosylaminoimidazole synthase (EC 6.3.3.1), encoded by BN348_RS06595.
- 5-amino-1-(5-phospho-D-ribosyl)imidazole + ATP + Bicarbonate → 5-amino-1-(5-phospho-D-ribosyl)imidazole-4-carboxylate + ADP + H+ + phosphate in the cytosol. Phosphoribosylaminoimidazole carboxylase (EC 4.1.1.21), encoded by BN348_RS06580 and unknown gene.
- 5-amino-1-(5-phospho-D-ribosyl)imidazole-4-carboxylate + L-aspartate + ATP → (S)-2-[5-Amino-1-(5-phospho-D-ribosyl)imidazole-4-carboxamido]succinate + ADP + H+ + phosphate in the cytosol. phosphoribosylaminoimidazolesuccinocarboxamide synthase (EC 6.3.2.6), encoded by BN348_RS06585.

Genes: BN348_RS09480, BN348_RS06605, BN348_RS02140, BN348_RS06580, BN348_RS06600, BN348_RS06590, BN348_RS06610, BN348_RS06595, BN348_RS06585

Subsystem: Purine synthesis